Purine biosynthesis in Fusobacterium nucleatum sub nucleatum ATCC 25586

Genome GCF_003019295.1 (Fusobacteriota); 14 of 20 orthologous groups present.

- PurF, Glutamine phosphoribosylpyrophosphate amidotransferase (COG0034; EC 2.4.2.14): C7Y58_RS07965 (WP_011016808.1, 448 aa)
- PurD, Phosphoribosylamine-glycine ligase (COG0151; EC 6.3.4.13): C7Y58_RS07935 (WP_011016802.1, 426 aa)
- PurN, Folate-dependent phosphoribosylglycinamide formyltransferase (COG0299; EC 2.1.2.2): C7Y58_RS07955 (WP_011016806.1, 180 aa)
- PurL1, Phosphoribosylformylglycinamidine (FGAM) synthase, synthetase domain (COG0046; EC 6.3.5.3): C7Y58_RS07980 (WP_147373157.1, 1245 aa)
- PurL2, Phosphoribosylformylglycinamidine (FGAM) synthase, glutamine amidotransferase domain (COG0047; EC 6.3.5.3): C7Y58_RS07980 (WP_147373157.1, 1245 aa)
- PurM, Phosphoribosylaminoimidazole (AIR) synthetase (COG0150; EC 6.3.3.1): C7Y58_RS07960 (WP_011016807.1, 339 aa)
- PurE, Phosphoribosylcarboxyaminoimidazole (NCAIR) mutase (COG0041; EC 5.4.99.18): C7Y58_RS07975 (WP_011016810.1, 157 aa)
- PurC, Phosphoribosylaminoimidazole-succinocarboxamide (SAICAR) synthase (COG0152; EC 6.3.2.6): C7Y58_RS07970 (WP_011016809.1, 237 aa)
- PurB, Adenylosuccinate lyase (COG0015; EC 4.3.2.2): C7Y58_RS04900 (WP_011016341.1, 477 aa)
- PurH, Phosphoribosylaminoimidazolecarboxamide formyltransferase (AICAR transformylase) (COG0138; EC 2.1.2.3): C7Y58_RS07940 (WP_011016803.1, 504 aa)
- PurA, Adenylosuccinate synthase (COG0104; EC 6.3.4.4): C7Y58_RS00545 (WP_011015701.1, 425 aa)
- GuaB, IMP dehydrogenase/GMP reductase (COG0516; EC 1.1.1.205): C7Y58_RS09170 (WP_011017001.1, 487 aa)
- GuaA1, GMP synthase, glutamine amidotransferase domain (COG0518; EC 6.3.5.2): C7Y58_RS10215 (WP_011017155.1, 512 aa)
- GuaA2, GMP synthase, PP-ATPase domain/subunit (COG0519; EC 6.3.5.2): C7Y58_RS10215 (WP_011017155.1, 512 aa)
Not found in this genome: PurT (COG0027), PurU (COG0788), PurS (COG1828), PurK (COG0026), PurP (COG1759), PurO (COG3363)
